Organism: [Clostridium] hylemonae DSM 15053. Proteins placed by automatic annotation (unreviewed entries).

Member: aldose 1-epimerase (EC 5.1.3.3). Genes: CLOHYLEM_04786 (C0BY97), CLOHYLEM_06451 (C0C2Z4), CLOHYLEM_07566 (C0C629)
  alpha-D-glucose = beta-D-glucose [RHEA:10264]

Pathway: hexose metabolism (carbohydrate metabolism) in [Clostridium] hylemonae DSM 15053.
